Pathway: Lysine biosynthesis - Chryseobacterium gleum
KEGG pathway cgle00300
Organism: Chryseobacterium gleum (Prokaryotes > Bacteria > Bacteroidota > Chryseobacterium)
Projected from a reference pathway through KEGG orthologs, so not all of it need apply to this organism.
Class: Metabolism > Amino acid metabolism

[Lysine biosynthesis, succinyl-DAP pathway, aspartate => lysine (module M00016, partly present)]
(1) L-Aspartate => 4-Phospho-L-aspartate. ATP + L-Aspartate <=> ADP + 4-Phospho-L-aspartate (R00480, EC 2.7.2.4). Catalysed by aspartate kinase: lysC_1 (NCTC11432_00541), lysC_2 (NCTC11432_02008); bifunctional aspartokinase / homoserine dehydrogenase 1: thrA_1 (NCTC11432_02534), thrA_2 (NCTC11432_03865).
(2) 4-Phospho-L-aspartate => L-Aspartate 4-semialdehyde. L-Aspartate 4-semialdehyde + Orthophosphate + NADP+ <=> 4-Phospho-L-aspartate + NADPH + H+ (R02291, EC 1.2.1.11). Catalysed by aspartate-semialdehyde dehydrogenase: asd (NCTC11432_03618).
(3) L-Aspartate 4-semialdehyde => (2S,4S)-4-Hydroxy-2,3,4,5-tetrahydrodipicolinate. L-Aspartate 4-semialdehyde + Pyruvate <=> (2S,4S)-4-Hydroxy-2,3,4,5-tetrahydrodipicolinate + H2O (R10147, EC 4.3.3.7). Catalysed by 4-hydroxy-tetrahydrodipicolinate synthase: dapA_1 (NCTC11432_00637), dapA_3 (NCTC11432_04216).
(4) (2S,4S)-4-Hydroxy-2,3,4,5-tetrahydrodipicolinate => 2,3,4,5-Tetrahydrodipicolinate. 2,3,4,5-Tetrahydrodipicolinate + NAD+ + H2O <=> (2S,4S)-4-Hydroxy-2,3,4,5-tetrahydrodipicolinate + NADH + H+ (R04198, EC 1.17.1.8). Catalysed by 4-hydroxy-tetrahydrodipicolinate reductase: dapB (NCTC11432_04742). Alternatively: 2,3,4,5-Tetrahydrodipicolinate + NADP+ + H2O <=> (2S,4S)-4-Hydroxy-2,3,4,5-tetrahydrodipicolinate + NADPH + H+ (R04199, EC 1.17.1.8). Catalysed by 4-hydroxy-tetrahydrodipicolinate reductase: dapB.
(5) 2,3,4,5-Tetrahydrodipicolinate => N-Succinyl-2-L-amino-6-oxoheptanedioate. Succinyl-CoA + 2,3,4,5-Tetrahydrodipicolinate + H2O <=> CoA + N-Succinyl-2-L-amino-6-oxoheptanedioate (R04365, EC 2.3.1.117). Catalysed by 2,3,4,5-tetrahydropyridine-2,6-dicarboxylate N-succinyltransferase: dapD (NCTC11432_00554).
(6) N-Succinyl-2-L-amino-6-oxoheptanedioate <=> N-Succinyl-LL-2,6-diaminoheptanedioate. N-Succinyl-LL-2,6-diaminoheptanedioate + 2-Oxoglutarate <=> N-Succinyl-2-L-amino-6-oxoheptanedioate + L-Glutamate (R04475, EC 2.6.1.17). Catalysed by acetylornithine/N-succinyldiaminopimelate aminotransferase: argD_1 (NCTC11432_00090), argD_2 (NCTC11432_02412).
(7) N-Succinyl-LL-2,6-diaminoheptanedioate => LL-2,6-Diaminoheptanedioate. Reaction R02734. No gene is listed for this step.
(8) LL-2,6-Diaminoheptanedioate <=> meso-2,6-Diaminoheptanedioate (R02735, EC 5.1.1.7). Catalysed by diaminopimelate epimerase: dapF (NCTC11432_00055).
(9) meso-2,6-Diaminoheptanedioate => L-Lysine. meso-2,6-Diaminoheptanedioate <=> L-Lysine + CO2 (R00451, EC 4.1.1.20). Catalysed by diaminopimelate decarboxylase: lysA (NCTC11432_03121).

[Further reactions]
  meso-2,6-Diaminoheptanedioate => UDP-N-acetylmuramoyl-L-alanyl-gamma-D-glutamyl-meso-2,6-diaminopimelate. ATP + UDP-N-acetylmuramoyl-L-alanyl-D-glutamate + meso-2,6-Diaminoheptanedioate <=> ADP + Orthophosphate + UDP-N-acetylmuramoyl-L-alanyl-gamma-D-glutamyl-meso-2,6-diaminopimelate (R02788, EC 6.3.2.13). Catalysed by UDP-N-acetylmuramoyl-L-alanyl-D-glutamate--2,6-diaminopimelate ligase: murE (NCTC11432_03210).
  UDP-N-acetylmuramoyl-L-alanyl-gamma-D-glutamyl-meso-2,6-diaminopimelate => UDP-N-acetylmuramoyl-L-alanyl-D-glutamyl-6-carboxy-L-lysyl-D-alanyl-D-alanine. ATP + UDP-N-acetylmuramoyl-L-alanyl-gamma-D-glutamyl-meso-2,6-diaminopimelate + D-Alanyl-D-alanine <=> ADP + Orthophosphate + UDP-N-acetylmuramoyl-L-alanyl-D-glutamyl-6-carboxy-L-lysyl-D-alanyl-D-alanine (R04617, EC 6.3.2.10). Catalysed by Alr-MurF fusion protein: alr (NCTC11432_03310); UDP-N-acetylmuramoyl-tripeptide--D-alanyl-D-alanine ligase: murF (NCTC11432_01928).
  L-Homoserine <=> L-Aspartate 4-semialdehyde. L-Homoserine + NAD+ <=> L-Aspartate 4-semialdehyde + NADH + H+ (R01773, EC 1.1.1.3). Catalysed by bifunctional aspartokinase / homoserine dehydrogenase 1: thrA_1, thrA_2.
  L-Homoserine <=> L-Aspartate 4-semialdehyde. L-Homoserine + NADP+ <=> L-Aspartate 4-semialdehyde + NADPH + H+ (R01775, EC 1.1.1.3). Catalysed by bifunctional aspartokinase / homoserine dehydrogenase 1: thrA_1, thrA_2.
